# spliceosome pathway

Organism: Mus musculus
Source: Rat Genome Database Pathway Ontology annotations
Evidence codes: IEA electronic annotation; ISO sequence orthology

The spliceosome is a multimegadalton ribonucleoprotein complex that removes the exons to produce the mature mRNA, including several mature mRNAs from a single RNA transcript via alternative splicing. A complex assembly/disassembly  pathway mediates the two chemical steps of a splicing event.  lncRNAs are also frequently spliced.

Genes annotated directly (114):
- Aar2 (AAR2 splicing factor homolog): ISO PMID:23592432
- Aqr (aquarius): IEA from KEGG; ISO PMID:23742842
- Bcas2 (BCAS2 pre-mRNA processing factor): IEA from KEGG; ISO PMID:23742842
- Bud31 (BUD31 homolog): ISO PMID:23742842
- Ccdc12 (coiled-coil domain containing 12): IEA from KEGG; ISO PMID:23742842
- Cdc5l (cell division cycle 5-like): IEA from KEGG; ISO PMID:23742842
- Crnkl1 (crooked neck pre-mRNA splicing factor 1): IEA from KEGG; ISO PMID:23742842
- Ctnnbl1 (catenin, beta like 1): IEA from KEGG; ISO PMID:23742842
- Cwc15 (CWC15 spliceosome-associated protein): IEA from KEGG; ISO PMID:23742842
- Ddx23 (DEAD box helicase 23): IEA from KEGG; ISO PMID:19239890; ISO PMID:23454554
- Ddx39b (DEAD box helicase 39b): IEA from KEGG; ISO PMID:23454554
- Ddx42 (DEAD box helicase 42): IEA from KEGG; ISO PMID:17537823
- Ddx46 (DEAD box helicase 46): IEA from KEGG; ISO PMID:23454554
- Dhx15 (DEAH-box helicase 15): IEA from KEGG; ISO PMID:23454554
- Dhx16 (DEAH-box helicase 16): IEA from KEGG; ISO PMID:23454554
- Dhx38 (DEAH-box helicase 38): IEA from KEGG; ISO PMID:23454554
- Dhx8 (DEAH-box helicase 8): IEA from KEGG; ISO PMID:23454554
- Eftud2 (elongation factor Tu GTP binding domain containing 2): IEA from KEGG; ISO PMID:23454554; ISO PMID:23592432
- Eif4a3 (eukaryotic translation initiation factor 4A3): IEA from KEGG; ISO PMID:15145352
- Hnrnpa0 (heterogeneous nuclear ribonucleoprotein A0): ISO PMID:17537823
- Hnrnpa1 (heterogeneous nuclear ribonucleoprotein A1): IEA from KEGG; ISO PMID:17537823; ISO PMID:19239890
- Hnrnpa2b1 (heterogeneous nuclear ribonucleoprotein A2/B1): ISO PMID:17537823
- Hnrnpa3 (heterogeneous nuclear ribonucleoprotein A3): IEA from KEGG; ISO PMID:17537823; ISO PMID:19239890
- Hnrnpab (heterogeneous nuclear ribonucleoprotein A/B): ISO PMID:17537823
- Hnrnpc (heterogeneous nuclear ribonucleoprotein C): IEA from KEGG; ISO PMID:17537823; ISO PMID:19239890
- Hnrnpd (heterogeneous nuclear ribonucleoprotein D): ISO PMID:17537823
- Hnrnph1 (heterogeneous nuclear ribonucleoprotein H1): ISO PMID:17537823
- Hnrnph3 (heterogeneous nuclear ribonucleoprotein H3): ISO PMID:17537823
- Hnrnpk (heterogeneous nuclear ribonucleoprotein K): IEA from KEGG; ISO PMID:17537823; ISO PMID:19239890
- Hnrnpl (heterogeneous nuclear ribonucleoprotein L): ISO PMID:17537823
- Hnrnpm (heterogeneous nuclear ribonucleoprotein M): IEA from KEGG; ISO PMID:17537823; ISO PMID:19239890
- Hnrnpr (heterogeneous nuclear ribonucleoprotein R): ISO PMID:17537823
- Hnrnpu (heterogeneous nuclear ribonucleoprotein U): IEA from KEGG; ISO PMID:17537823; ISO PMID:19239890
- Hspa8 (heat shock protein family A (Hsp70) member 8): IEA from KEGG; ISO PMID:23742842
- Isy1 (spliceosome associated protein): IEA from KEGG; ISO PMID:23742842
- Lsm2 (LSM2 homolog, U6 small nuclear RNA and mRNA degradation associated): IEA from KEGG; ISO PMID:17537823; ISO PMID:19239890
- Lsm3 (LSM3 homolog, U6 small nuclear RNA and mRNA degradation associated): IEA from KEGG; ISO PMID:17537823; ISO PMID:19239890
- Lsm4 (LSM4 homolog, U6 small nuclear RNA and mRNA degradation associated): IEA from KEGG; ISO PMID:17537823; ISO PMID:19239890
- Lsm5 (LSM5 homolog, U6 small nuclear RNA and mRNA degradation associated): IEA from KEGG; ISO PMID:17537823; ISO PMID:19239890
- Lsm6 (LSM6 homolog, U6 small nuclear RNA and mRNA degradation associated): IEA from KEGG; ISO PMID:17537823; ISO PMID:19239890
- Lsm7 (LSM7 homolog, U6 small nuclear RNA and mRNA degradation associated): ISO PMID:17537823
- Lsm8 (LSM8 homolog, U6 small nuclear RNA associated): IEA from KEGG; ISO PMID:17537823; ISO PMID:19239890
- Magohb (mago homolog B, exon junction complex core component): IEA from KEGG; ISO PMID:15145352
- Mbnl1 (muscleblind like splicing regulator 1): ISO PMID:23498935
- Plrg1 (pleiotropic regulator 1): IEA from KEGG; ISO PMID:23742842
- Pnn (pinin): ISO PMID:15145352
- Ppie (peptidylprolyl isomerase E (cyclophilin E)): IEA from KEGG; ISO PMID:18544344; ISO PMID:23742842
- Ppig (peptidyl-prolyl isomerase G (cyclophilin G)): ISO PMID:18544344
- Ppih (peptidyl prolyl isomerase H): IEA from KEGG; ISO PMID:18544344
- Ppil1 (peptidylprolyl isomerase (cyclophilin)-like 1): IEA from KEGG; ISO PMID:18544344; ISO PMID:23742842
- Ppil2 (peptidylprolyl isomerase (cyclophilin)-like 2): ISO PMID:18544344
- Ppil3 (peptidylprolyl isomerase (cyclophilin)-like 3): ISO PMID:18544344
- Prpf18 (pre-mRNA processing factor 18): IEA from KEGG; ISO PMID:24452469
- Prpf19 (pre-mRNA processing factor 19): IEA from KEGG; ISO PMID:23742842
- Prpf3 (pre-mRNA processing factor 3): IEA from KEGG; ISO PMID:19239890
- Prpf31 (pre-mRNA processing factor 31): IEA from KEGG; ISO PMID:19239890
- Prpf4 (pre-mRNA processing factor 4): IEA from KEGG; ISO PMID:19239890
- Prpf6 (pre-mRNA splicing factor 6): IEA from KEGG; ISO PMID:19239890
- Prpf8 (pre-mRNA processing factor 8): IEA from KEGG; ISO PMID:23592432
- Ptbp1 (polypyrimidine tract binding protein 1): ISO PMID:23385723
- Ptbp2 (polypyrimidine tract binding protein 2): ISO PMID:23498935
- Qki (quaking, KH domain containing RNA binding): ISO PMID:23385723
- Rbm22 (RNA binding motif protein 22): IEA from KEGG; ISO PMID:23742842
- Rbm8a (RNA binding motif protein 8a): IEA from KEGG; ISO PMID:15145352
- Rbmx (RNA binding motif protein, X chromosome): IEA from KEGG; ISO PMID:17537823; ISO PMID:19239890
- Rnps1 (RNA binding protein with serine rich domain 1): ISO PMID:15145352
- Sart3 (squamous cell carcinoma antigen recognized by T cells 3): ISO PMID:23592432
- Sf1 (splicing factor 1): ISO PMID:19239890
- Sf3a1 (splicing factor 3a, subunit 1): IEA from KEGG; ISO PMID:17537823
- Sf3a2 (splicing factor 3a, subunit 2): IEA from KEGG; ISO PMID:17537823
- Sf3a3 (splicing factor 3a, subunit 3): IEA from KEGG; ISO PMID:17537823
- Sf3b1 (splicing factor 3b, subunit 1): IEA from KEGG; ISO PMID:17537823
- Sf3b2 (splicing factor 3b, subunit 2): IEA from KEGG; ISO PMID:17537823
- Sf3b3 (splicing factor 3b, subunit 3): IEA from KEGG; ISO PMID:17537823
- Sf3b4 (splicing factor 3b, subunit 4): IEA from KEGG; ISO PMID:17537823
- Sf3b5 (splicing factor 3b, subunit 5): IEA from KEGG; ISO PMID:17537823
- Sf3b6 (splicing factor 3B, subunit 6): IEA from KEGG; ISO PMID:17537823
- Slu7 (SLU7 splicing factor homolog (S. cerevisiae)): IEA from KEGG; ISO PMID:24452469
- Snrnp200 (small nuclear ribonucleoprotein 200 (U5)): IEA from KEGG; ISO PMID:23454554; ISO PMID:23592432
- Snrnp70 (small nuclear ribonucleoprotein 70 (U1)): IEA from KEGG; ISO PMID:23592432
- Snrpa (small nuclear ribonucleoprotein polypeptide A): IEA from KEGG; ISO PMID:23592432
- Snrpa1 (small nuclear ribonucleoprotein polypeptide A'): IEA from KEGG; ISO PMID:17537823
- Snrpb (small nuclear ribonucleoprotein B): IEA from KEGG; ISO PMID:17537823; ISO PMID:19239890
- Snrpb2 (U2 small nuclear ribonucleoprotein B): IEA from KEGG; ISO PMID:17537823
- Snrpc (U1 small nuclear ribonucleoprotein C): IEA from KEGG; ISO PMID:23592432
- Snrpd1 (small nuclear ribonucleoprotein D1): IEA from KEGG; ISO PMID:17537823; ISO PMID:19239890
- Snrpd2 (small nuclear ribonucleoprotein D2): IEA from KEGG; ISO PMID:17537823; ISO PMID:19239890
- Snrpd3 (small nuclear ribonucleoprotein D3): IEA from KEGG; ISO PMID:17537823; ISO PMID:19239890
- Snrpe (small nuclear ribonucleoprotein E): IEA from KEGG; ISO PMID:17537823; ISO PMID:19239890
- Snrpf (small nuclear ribonucleoprotein polypeptide F): IEA from KEGG; ISO PMID:17537823; ISO PMID:19239890
- Snrpg (small nuclear ribonucleoprotein polypeptide G): IEA from KEGG; ISO PMID:17537823; ISO PMID:19239890
- Snu13 (SNU13 homolog, small nuclear ribonucleoprotein (U4/U6.U5)): IEA from KEGG; ISO PMID:19239890
- Snw1 (SNW domain containing 1): IEA from KEGG; ISO PMID:23742842
- Srrm1 (serine/arginine repetitive matrix 1): ISO PMID:15145352; ISO PMID:17537823
- Srrm2 (serine/arginine repetitive matrix 2): ISO PMID:17537823
- Srrm4 (serine/arginine repetitive matrix 4): ISO PMID:23498935
- Srsf1 (serine and arginine-rich splicing factor 1): IEA from KEGG; ISO PMID:17537823; ISO PMID:19239890
- Srsf10 (serine and arginine-rich splicing factor 10): IEA from KEGG; ISO PMID:17537823; ISO PMID:19239890
- Srsf11 (serine and arginine-rich splicing factor 11): ISO PMID:17537823
- Srsf12 (serine and arginine-rich splicing factor 12): ISO PMID:17537823
- Srsf2 (serine and arginine-rich splicing factor 2): IEA from KEGG; ISO PMID:17537823
- Srsf3 (serine and arginine-rich splicing factor 3): IEA from KEGG; ISO PMID:17537823; ISO PMID:19239890
- Srsf4 (serine and arginine-rich splicing factor 4): IEA from KEGG; ISO PMID:17537823; ISO PMID:19239890
- Srsf5 (serine and arginine-rich splicing factor 5): IEA from KEGG; ISO PMID:17537823; ISO PMID:19239890
- Srsf6 (serine and arginine-rich splicing factor 6): IEA from KEGG; ISO PMID:17537823; ISO PMID:19239890
- Srsf7 (serine and arginine-rich splicing factor 7): IEA from KEGG; ISO PMID:17537823; ISO PMID:19239890
- Srsf9 (serine and arginine-rich splicing factor 9): IEA from KEGG; ISO PMID:17537823; ISO PMID:19239890
- Syf2 (SYF2 homolog, RNA splicing factor (S. cerevisiae)): IEA from KEGG; ISO PMID:23742842
- Syncrip (synaptotagmin binding, cytoplasmic RNA interacting protein): ISO PMID:17537823
- Tial1 (Tia1 cytotoxic granule-associated RNA binding protein-like 1): ISO PMID:23385723
- Txnl4a (thioredoxin-like 4A): ISO PMID:19239890
- U2af1 (U2 small nuclear ribonucleoprotein auxiliary factor (U2AF) 1): IEA from KEGG; ISO PMID:19239890
- U2af2 (U2 small nuclear ribonucleoprotein auxiliary factor (U2AF) 2): IEA from KEGG; ISO PMID:19239890
- Xab2 (XPA binding protein 2): IEA from KEGG; ISO PMID:23742842

Genes annotated directly: IEA from KEGG (45):
Acin1 Alyreffm10 Alyreffm2 Cdc40 Cherp Ddx5 Eif4a3l1 Gm10146 Gm11847 Gm12183 Gm12966 Gm5576 Gm5616 Gm8186 Hnrnpa1l2-ps2 Hspa1a Hspa1b Hspa1l Hspa2 Magoh Ncbp2 Pcbp1 Phf5a Pqbp1 Prpf38a
Prpf38b Prpf40a Prpf40b Puf60 Rbm17 Rbm25 Rbm8a2 Sart1 Smndc1 Snrnp27 Snrnp40 Tcerg1 Thoc1 Thoc2 Thoc3 Tra2a Tra2b Usp39 Wbp11 Zmat2

Identifier: PW:0001073
Parent terms: is a mRNA maturation pathway; is a lncRNA maturation pathway
